Calvin-Benson-Bassham cycle

Organism: Rhodobacter sphaeroides 2.4.1
Source: GCF_000012905Cyc 28.1 (computationally predicted pathway/genome database)

Identifier: CALVIN-PWY
Synonyms: photosynthetic dark reactions; photosynthetic CO2 fixation; reductive pentose phosphate pathway; Calvin cycle; photosynthesis - dark reaction; carbon fixation; Calvin-Benson cycle
Pathway class: Autotrophic CO2 Fixation; Sugar Biosynthesis
Evidence: computational

Reactions in order:
1. glycerone phosphate + D-glyceraldehyde 3-phosphate <=> β-D-fructofuranose 1,6-bisphosphate (EC 4.1.2.13; F16ALDOLASE-RXN)
   enzyme: fructose-bisphosphate aldolase, encoded by fbaB (RSP_4045), cfxB (RSP_3270), cfxA (RSP_1283)
   follows step 9
2. β-D-fructofuranose 1,6-bisphosphate + H2O => β-D-fructofuranose 6-phosphate + phosphate (EC 3.1.3.11; F16BDEPHOS-RXN)
   enzyme: D-fructose 1,6-bisphosphatase, encoded by fbpB (RSP_3266), cbbF1 (RSP_1285)
   enzyme: fructose - 1,6 - bisphosphatase, GlpX, encoded by RSP_0404
3. β-D-fructofuranose 6-phosphate + D-glyceraldehyde 3-phosphate <=> D-erythrose 4-phosphate + D-xylulose 5-phosphate (EC 2.2.1.1; 2TRANSKETO-RXN)
   enzyme: transketolase, encoded by tklB (RSP_3268), tktA (RSP_2956)
   enzyme: Transketolase, encoded by RSP_3974
4. D-xylulose 5-phosphate <=> D-ribulose 5-phosphate (EC 5.1.3.1; RIBULP3EPIM-RXN)
   enzyme: Pentose-5-phosphate-3-epimerase, encoded by cbbE (RSP_2864)
   follows step 12
5. D-ribulose 5-phosphate + ATP => H+ + D-ribulose-1,5-bisphosphate + ADP (EC 2.7.1.19; PHOSPHORIBULOKINASE-RXN)
   enzyme: Phosphoribulokinase, encoded by prkA (RSP_1284), prkB (RSP_3267)
   follows step 13
6. D-ribulose-1,5-bisphosphate + CO2 + H2O => 2 3-phospho-D-glycerate + 2 H+ (EC 4.1.1.39; RIBULOSE-BISPHOSPHATE-CARBOXYLASE-RXN)
   enzyme: ribulose 1,5-bisphosphate carboxylase large subunit, encoded by rbpL (RSP_3271)
   enzyme: ribulose 1,5-bisphosphate carboxylase, encoded by cbbL (RSP_1282) + cbbS (RSP_1281)
7. 3-phospho-D-glycerate + ATP <=> 3-phospho-D-glyceroyl phosphate + ADP (EC 2.7.2.3; PHOSGLYPHOS-RXN)
   enzyme: phosphoglycerate kinase, encoded by pgk (RSP_4044)
8. 3-phospho-D-glyceroyl phosphate + NADPH + H+ => D-glyceraldehyde 3-phosphate + phosphate + NADP+ (EC 1.2.1.13; 1.2.1.13-RXN)
   enzyme: Glyceraldehyde-3-phosphate dehydrogenase, type I, encoded by gapA-1 (RSP_4211)
9. D-glyceraldehyde 3-phosphate <=> glycerone phosphate (EC 5.3.1.1; TRIOSEPISOMERIZATION-RXN)
   enzyme: triosephosphate isomerase, encoded by cbbJ (RSP_1947)
10. glycerone phosphate + D-erythrose 4-phosphate => D-sedoheptulose 1,7-bisphosphate (EC 4.1.2; SEDOBISALDOL-RXN)
   no enzyme is linked to this step in the database
11. H2O + D-sedoheptulose 1,7-bisphosphate => D-sedoheptulose 7-phosphate + phosphate (EC 3.1.3.37; SEDOHEPTULOSE-BISPHOSPHATASE-RXN)
   enzyme: sedoheptulose bisphosphatase, encoded by RSP_0404; evidence: computational, PMID 15189570
12. D-sedoheptulose 7-phosphate + D-glyceraldehyde 3-phosphate <=> D-ribose 5-phosphate + D-xylulose 5-phosphate (EC 2.2.1.1; 1TRANSKETO-RXN)
   enzyme: transketolase, encoded by tklB (RSP_3268), tktA (RSP_2956)
   enzyme: Transketolase, encoded by RSP_3974
13. D-ribose 5-phosphate <=> D-ribulose 5-phosphate (EC 5.3.1.6; RIB5PISOM-RXN)
   enzyme: ribose-5-phosphate isomerase, encoded by cbbI (RSP_0359)

Genes (19): fbaB, cfxB, cfxA, fbpB, cbbF1, RSP_0404, tklB, RSP_3974, tktA, cbbE, prkA, prkB, rbpL, cbbL, cbbS, pgk, gapA-1, cbbJ, cbbI
